Oxidoreductases: acting on NADH or NADPH (EC 1.6) in the metabolic network seed_Seed214092_1 of Yersinia pestis

- quinone reductase (rxn08976): NADH + H(+) + 2-demethylmenaquinone-8 => NAD(+) + 2-demethylmenaquinol-8 [cytoplasm]. Genes: peg.1714. EC 1.6.5.2
- NADPH:NAD+ oxidoreductase (rxn00083): NADH + NADP(+) <=> NAD(+) + NADPH [cytoplasm]. Genes: peg.3875 or (peg.2355 and peg.2356). EC 1.6.1.1
- NADH dehydrogenase (menaquinone-8 & 0 protons) (rxn08971): NADH + menaquinone-8 + H(+) => NAD(+) + menaquinol-8 [cytoplasm]. Genes: peg.1714. EC 1.6.5.3
- dihydronicotinamide adenine dinucleotide-coenzyme Q reductase (rxn08975): NADH + ubiquinone-8 + H(+) => ubiquinol-8 + NAD(+) [cytoplasm]. Genes: peg.1714. EC 1.6.5.9
